FoF1-type ATP synthase in Sulfurifustis variabilis skN76

Genome GCF_002355415.1 (Gammaproteobacteria); 9 of 12 orthologous groups present.

- AtpA, FoF1-type ATP synthase, alpha subunit (COG0056; EC 7.1.2.2): SVA_RS19145 (WP_096462734.1, 513 aa)
- AtpD, FoF1-type ATP synthase, beta subunit (COG0055; EC 7.1.2.2): SVA_RS19135 (WP_096462732.1, 468 aa)
- AtpG, FoF1-type ATP synthase, gamma subunit (COG0224; EC 7.1.2.2): SVA_RS19140 (WP_096462733.1, 289 aa)
- AtpH, FoF1-type ATP synthase, delta subunit (COG0712; EC 7.1.2.2): SVA_RS19150 (WP_096462735.1, 178 aa)
- AtpC, FoF1-type ATP synthase, epsilon subunit (COG0355; EC 7.1.2.2): SVA_RS13315 (WP_096461685.1, 137 aa), SVA_RS19130 (WP_269456930.1, 138 aa)
- AtpB, FoF1-type ATP synthase, membrane subunit a (COG0356; EC 7.1.2.2): SVA_RS19165 (WP_096462738.1, 272 aa)
- AtpF, FoF1-type ATP synthase, membrane subunit b or b' (COG0711; EC 7.1.2.2): SVA_RS19155 (WP_096462736.1, 156 aa)
- AtpE, FoF1-type ATP synthase, membrane subunit c/Archaeal/vacuolar-type H+-ATPase, subunit K (COG0636; EC 7.1.2.2): SVA_RS10660 (WP_096461205.1, 148 aa), SVA_RS19160 (WP_096462737.1, 95 aa)
- AtpI, FoF1-type ATP synthase accessory protein AtpI (COG3312; EC 7.1.2.2): SVA_RS19170 (WP_096462739.1, 125 aa)
Not found in this genome: AtpZ (COG5336), Atp1 (COG5756), AtpR (COG5757)
